MapMan bin: Cellular respiration > oxidative phosphorylation > alternative NAD(P)H dehydrogenase activities > type-II NAD(P)H dehydrogenase activities > NAD(P)H dehydrogenase (NDA)
Species: Prasinoderma coloniale
Database: MapMan bin assignment (PLAZA 5.0)
Identifier: 2.4.2.1.1
Parent bin: Cellular respiration > oxidative phosphorylation > alternative NAD(P)H dehydrogenase activities > type-II NAD(P)H dehydrogenase activities

Genes assigned to this bin (1):
- PRCOL_00003446
